stachyose biosynthesis

Organism: Brachypodium distachyon
Source: BrachyCyc Gramene table (computationally predicted pathway/genome database)

Steps:
1. UDP-α-D-galactose + myo-inositol => H+ + galactinol + UDP (EC 2.4.1.123; 2.4.1.123-RXN)
   enzyme: transferase activity, transferring glycosyl groups, encoded by BRADI1G17200
   enzyme: serine-type carboxypeptidase activity, encoded by BRADI1G64120
2. galactinol + sucrose => myo-inositol + raffinose (EC 2.4.1.82; 2.4.1.82-RXN)
   enzyme: protein amino acid phosphorylation, encoded by BRADI1G48050
   enzyme: ORF, encoded by BRADI3G39220, BRADI1G54210
   enzyme: heme binding, encoded by BRADI2G04310
3. galactinol + raffinose => myo-inositol + stachyose (EC 2.4.1.67; 2.4.1.67-RXN)
   enzyme: ORF, encoded by BRADI1G44930
   enzyme: hydrolase activity, hydrolyzing O-glycosyl compounds, encoded by BRADI3G29797

Genes (8): BRADI1G17200, BRADI1G64120, BRADI1G48050, BRADI3G39220, BRADI1G54210, BRADI2G04310, BRADI1G44930, BRADI3G29797

Identifier: PWY-5337
Synonyms: raffinose biosynthesis
Pathway class: Oligosaccharide Biosynthesis
Evidence in the reference record: experimental
References: PMID 10334866, 11115877, 11846875, 15474032

Summary (from the reference record of this pathway):
General Information: Stachyose and raffinose are two members of the so-called 'raffinose series' of sucrosyl oligosaccharides (also known as raffinose family oligosaccharides, RFOs). Sucrosyl oligosaccharides represent a large portion of primary oligosaccharides in plants (defined as oligosaccharides synthesized by the action of a glycosyl transferase that mediates the transfer of a glycopyranosyl residue to either the glucopyranosyl or fructofuranosyl moiety of sucrose. They are differentiated from secondary oligosaccharides which are generated by the hydrolysis of higher oligosaccharides, polysaccharides or heterosides. For review, see ). Members of the raffinose series occur at least in traces in each plant family; it is one of the most widespread sucrosyl oligosaccharide series in flowering plants and might even be ubiquitous (see for review). This series comprises raffinose, stachyose, verbascose,ajugose (see also ajugose biosynthesis I (galactinol-dependent)) as well as several other compounds with a higher degree of polymerization (DP; the highest is a nonasaccharide; none of these higher-DP oligosaccharides in the series have not yet been named). The sugars of this series consist of α1,6-linked chains of D-galactose attached to the 6-glucosyl position of sucrose. They are synthesized in leaves, roots and tubers. Raffinose is usually found in all parts of the plants including seeds, unless another sucrosyl oligosaccharide series prevails. Stachyose is often the main oligosaccharide in storage organs although variations occur between species. Functionally, these soluble carbohydrates are used for carbon transport and storage by the plant, although they have also been reported as possibly acting as protective agents during maturation of drying seeds and during cold stress [PMID 12223781, 11115899]. Sugars of this series have long been considered as undesirable non-digestible factors that promote flatulence. Recently, however, it has been suggested that they might have beneficial effects on the gut microflora. Moreover, they have been suggested for non-food applications (organ preservation) [PMID 11308150]. Enzymes of the pathway: The first step of the biosynthesis starts with the formation of the unusual galactosyl donor galactinol. The enzyme allowing the formation of this compound is galactinol synthase, which catalyzes the transfer of a galactosyl residue from UDP-galactose onto myo-inositol [UDP-galactose:myo-inositol (1-α-D) galactosyltransferase]. Several enzymes with this activity have been characterized and purified. The only known function of galactinol is in the biosynthesis of RFOs; it has therefore been postulated that galactinol synthase might be the committed and regulatory step for the synthesis of these compounds. The following step consists in the transfer of galactosyl units from galactinol to sucrose to form raffinose, the first RFO of the series. The enzyme catalyzing this reaction is known as raffinose synthase (galactinol:sucrose 6-galactosyltransferase). Stachyose is formed by the additional incorporation of a galactosyl unit to raffinose by a stachyose synthase (galactinol:raffinose 6-galactosyltransferase).
